Coenzyme A biosynthesis in Streptomyces aurantiacus

Class: Cofactor biosynthesis. Proteins placed by automatic annotation (unreviewed entries).

Sub-pathway: CoA from (R)-pantothenate
Step 1 of 5: pantothenate kinase (EC 2.7.1.33). Genes: coaX (GCM10017557_46750, A0A7G1P7J5), coaA (GCM10017557_49730, A0A7G1P8D9)
  (R)-pantothenate + ATP = (R)-4'-phosphopantothenate + ADP + H(+) [RHEA:16373]
Step 3 of 5: phosphopantothenoylcysteine decarboxylase (EC 4.1.1.36); phosphopantothenate--cysteine ligase (CTP) (EC 6.3.2.5). Genes: coaBC (GCM10017557_68470, A0A7G1P9C0)
  N-[(R)-4-phosphopantothenoyl]-L-cysteine + H(+) = (R)-4'-phosphopantetheine + CO2 [RHEA:16793]
  (R)-4'-phosphopantothenate + L-cysteine + CTP = N-[(R)-4-phosphopantothenoyl]-L-cysteine + CMP + diphosphate + H(+) [RHEA:19397]
Step 4 of 5: pantetheine-phosphate adenylyltransferase (EC 2.7.7.3). Genes: coaD (GCM10017557_22960, A0A7G1P0W4)
  (R)-4'-phosphopantetheine + ATP + H(+) = 3'-dephospho-CoA + diphosphate [RHEA:19801]
Step 5 of 5: dephospho-CoA kinase (EC 2.7.1.24). Genes: coaE (GCM10017557_62260, A0A7G1PC89)
  3'-dephospho-CoA + ATP = ADP + CoA + H(+) [RHEA:18245]
